One subsystem of 9838 (GEMsforTrophicLevels), a genome-scale metabolic model of Camelus dromedarius: 125 reactions and 125 genes.

1. HMR_0738, EC 2.3.1.50
   H+ + palmitoyl-CoA + serine → 3-dehydrosphinganine + CO2 + CoA  (cytosol)
   Genes: (ENSCDRG00005006217 or ENSCDRG00005006246) and SPTLC2 and SPTLC1
   Evidence: PMID 17023427, 9363775, 17331073, 11242114, 10722674, 12704216, 1317856

2. HMR_0741, EC 1.1.1.102
   3-dehydrosphinganine + H+ + NADPH → NADP+ + sphinganine  (cytosol)
   Genes: KDSR
   Evidence: PMID 15328338, 1317856

3. HMR_0744, EC 2.7.1.91
   ATP + sphinganine → ADP + H+ + sphinganine-1-phosphate  (cytosol)
   Genes: SPHK2 or DBP or SPHK1
   Evidence: PMID 10947957, 10751414, 10802064, 11410609, 2061324

4. HMR_0746, EC 3.1.3.4
   H2O + sphinganine-1-phosphate → Pi + sphinganine  (cytosol)
   Genes: LPIN1 or PLPP1 or LPIN2 or LPIN3 or PLPP3 or PLPP2
   Evidence: PMID 12411432, 12815058, 7575445

5. Sphingosine N-Acyltransferase, EC 2.3.1.24
   sphinganine + acyl-CoA pool → CoA + dihydroceramide pool + H+  (cytosol)
   Genes: ENSCDRG00005004769 or CERS6 or CERS4 or CERS1 or CERS2 or CERS3
   Evidence: PMID 16793762, 16100120, 18165233, 1317856, 9655376

6. HMR_0715, EC 1.14.-.-
   dihydroceramide pool + H+ + NADPH + O2 → H2O + NADP+ + phytoceramide pool  (cytosol)
   Genes: DEGS2 or DEGS1
   Evidence: PMID 15063729

7. HMR_0716, EC 3.5.1.23
   H2O + phytoceramide pool → phytosphingosine + fatty acid pool  (cytosol)
   Genes: ACER2 or ACER3 or ASAH1 or ACER1
   Evidence: PMID 11356846

8. Sphingosine Kinase 1
   ATP + phytosphingosine → ADP + H+ + Phytosphingosine-1-Phosphate  (cytosol)
   Genes: SPHK1

9. Sphingosine-1-Phosphate Lyase 1 (Phytosphingosine-1-Phosphate, Cytosol)
   Phytosphingosine-1-Phosphate → ethanolamine-phosphate + 2-Hydroxyhexadecanal  (cytosol)

10. HMR_0748, EC 4.1.2.27
   ethanolamine-phosphate + hexadecanal → sphinganine-1-phosphate  (cytosol)
   Genes: SGPL1
   Evidence: PMID 8558101, 11018465, 2061324, 5432798

11. Ceramidase, EC 3.5.1.23
   dihydroceramide pool + H2O ⇌ sphinganine + fatty acid pool  (cytosol)
   Genes: ACER2 or ACER3 or ASAH1 or ACER1
   Evidence: PMID 12133002, 4475632, 5810070

12. HMR_0754, EC 1.14.-.-
   dihydroceramide pool + H+ + NADPH + O2 → ceramide pool + 2 H2O + NADP+  (cytosol)
   Genes: DEGS2 or DEGS1
   Evidence: PMID 11937514, 9188692, 16137923, 9312549, 9677340, 8449895, 10880336, 10722759

13. HMR_0736, EC 2.7.8.27
   ceramide pool + PC-LD pool → 1,2-diacylglycerol-LD-PC pool + SM pool  (cytosol)
   Genes: SGMS1 or SGMS2
   Evidence: PMID 17449912, 14685263, 19233134, 4339164, 4817756, 17982138

14. Sphingomyelin Phosphodiesterase, EC 3.1.4.12
   H2O + SM pool → ceramide pool + H+ + phosphocholine  (cytosol)
   Genes: SMPD2 or SMPD4 or SMPD1 or SMPD3 or ENPP7
   Evidence: PMID 10823942, 12885774, 37279

15. Sphingosine N-Acyltransferase, EC 2.3.1.24
   ceramide pool + CoA + H+ → sphingosine + acyl-CoA pool  (cytosol)
   Genes: ENSCDRG00005004769 or CERS6 or CERS4 or CERS1 or CERS2 or CERS3
   Evidence: PMID 17713573, 1317856, 9655376

16. HMR_0773, EC 2.7.1.91
   ATP + sphingosine → ADP + H+ + sphingosine-1-phosphate  (cytosol)
   Genes: SPHK2 or DBP or SPHK1
   Evidence: PMID 10947957, 10751414, 10802064, 11410609, 2061324

17. HMR_0775, EC 3.1.3.4
   H2O + sphingosine-1-phosphate → Pi + sphingosine  (cytosol)
   Genes: LPIN1 or PLPP1 or LPIN2 or LPIN3 or PLPP3 or PLPP2
   Evidence: PMID 9705349

18. HMR_0779, EC 4.1.2.27
   sphingosine-1-phosphate → ethanolamine-phosphate + hexadecenal  (cytosol)
   Genes: SGPL1
   Evidence: PMID 18558101, 11018465, 2061324, 5432798

19. HMR_0781, EC 1.3.1.27
   H+ + hexadecenal + NADPH → hexadecanal + NADP+  (cytosol)

20. HMR_0760, EC 2.7.1.138
   ATP + ceramide pool → ADP + ceramide-1P pool + H+  (cytosol)
   Genes: CERK
   Evidence: PMID 11956206

21. Phosphatidate Phosphatase, EC 3.1.3.4
   ceramide-1P pool + H2O → ceramide pool + Pi  (cytosol)
   Genes: PLPPR4 or LPIN1 or PLPP1 or LPIN2 or LPIN3 or PLPPR2 or PLPP3 or PLPP5 or PLPP4 or PLPP2
   Evidence: PMID 8403799

22. Ceramide Glucosyltransferase, EC 2.4.1.80
   ceramide pool + UDP-glucose → glucosylceramide pool + H+ + UDP  (cytosol)
   Genes: UGCG
   Evidence: PMID 10856719

23. HMR_0762, EC 3.2.1.45
   glucosylceramide pool + H2O → ceramide pool + glucose  (cytosol)
   Genes: GBA2 or GBA1 or LOC105098359
   Evidence: PMID 12133002, 4475632, 5810070

24. Ceramide Diffusion
   ceramide pool [extracellular] ⇌ ceramide pool [cytosol]

25. HMR_8245
   H2O + SM pool → sphingosylphosphorylcholine + fatty acid pool  (cytosol)

26. HMR_8246, EC 3.1.4.12
   H2O + sphingosylphosphorylcholine → H+ + phosphocholine + sphingosine  (cytosol)
   Genes: SMPD2 or SMPD4 or SMPD1 or SMPD3 or ENPP7

27. HMR_8219
   dihydroceramide pool + NADP+ → ceramide pool + H+ + NADPH  (cytosol)
   Genes: DEGS2 or DEGS1

28. HMR_8220
   dihydroceramide pool + FAD → ceramide pool + FADH2  (cytosol)
   Genes: DEGS2 or DEGS1

29. RE2675
   dihydroceramide pool + H+ + NADH + O2 → ceramide pool + 2 H2O + NAD+  (cytosol)
   Evidence: PMID 10722759, 10880336, 11937514, 8449895

30. Sphingolipid C-4 Hydroxylase (Des2)
   dihydroceramide pool + H+ + NADPH + O2 → H2O + NADP+ + Phytoceramide  (cytosol)
   Genes: DEGS2

31. Ceramide Cholinephosphotransferase, EC 2.7.8.3
   CDP-choline + ceramide pool ⇌ CMP + H+ + SM pool  (endoplasmic reticulum)
   Evidence: PMID 10856719, 13610834

32. Phosphatidate Phosphatase, EC 3.1.3.4
   H2O + sphingosine-1-phosphate → Pi + sphingosine  (extracellular)
   Genes: PLPP1 or PLPP3 or PLPP2
   Evidence: PMID 9705349

33. HMR_8147, EC 2.4.1.-
   glucosylceramide pool + UDP-galactose → H+ + LacCer pool + UDP  (Golgi apparatus)
   Genes: B3GNT3

34. HMR_8148, EC 2.4.1.228
   LacCer pool + UDP-galactose → globotriaosylceramide + H+ + UDP  (Golgi apparatus)
   Genes: A4GALT

35. HMR_8149, EC 2.4.1.79
   globotriaosylceramide + UDP-N-acetyl-D-galactosamine → globoside + H+ + UDP  (Golgi apparatus)
   Genes: B3GALNT1

36. HMR_8150, EC 2.4.1.-
   globoside + UDP-galactose → galactosylgloboside + H+ + UDP  (Golgi apparatus)
   Genes: B3GALT5

37. HMR_8151, EC 2.4.1.-
   galactosylgloboside + UDP-N-acetylglucosamine → glcnac-gal-globoside + H+ + UDP  (Golgi apparatus)
   Genes: B3GNT3

38. HMR_8152, EC 2.4.1.-
   glcnac-gal-globoside + UDP-galactose → gal-glcnac-gal-globoside + H+ + UDP  (Golgi apparatus)
   Genes: B3GNT3

39. HMR_8155, EC 2.4.99.4
   CMP-N-acetylneuraminate + galactosylgloboside → CMP + H+ + sialyl-galactosylgloboside  (Golgi apparatus)
   Genes: ST3GAL1 or ST3GAL2 or ST3GAL4

40. HMR_8156, EC 2.4.99.-
   CMP-N-acetylneuraminate + sialyl-galactosylgloboside → CMP + H+ + sialyl(1,3)-sialyl(2,6)-galactosylgloboside  (Golgi apparatus)
   Genes: ST6GALNAC2

41. HMR_8159, EC 2.4.99.-
   CMP-N-acetylneuraminate + sialyl-galactosylgloboside → CMP + H+ + sialyl(2,3)-sialyl(2,6)-galactosylgloboside  (Golgi apparatus)
   Genes: ST6GALNAC2

42. HMR_8162, EC 2.4.99.8
   CMP-N-acetylneuraminate + sialyl-galactosylgloboside → CMP + disialylgalactosylgloboside + H+  (Golgi apparatus)
   Genes: ST8SIA1

43. HMR_8221, EC 2.4.1.69
   galactosylgloboside + GDP-L-fucose → fucosyl-galactosylgloboside + GDP + H+  (Golgi apparatus)
   Genes: FUT2 or FUT1 or ENSCDRG00005017086

44. HMR_8194, EC 2.4.1.-
   globoside + N-acetylgalactosamine → beta-GalNAc-globoside + H2O  (Golgi apparatus)
   Genes: B3GNT3

45. HMR_8198, EC 2.4.1.88
   globoside + UDP-N-acetyl-D-galactosamine → alpha-GalNAc-globoside + H+ + UDP  (Golgi apparatus)
   Genes: GBGT1

46. HMR_8249, EC 2.4.1.-
   globotriaosylceramide + UDP-galactose → galthcrm heparan sulfate + H+ + UDP  (Golgi apparatus)
   Genes: B3GNT3

47. HMR_8250, EC 2.4.1.-
   galthcrm heparan sulfate + UDP-galactose → galgalthcrm heparan sulfate + H+ + UDP  (Golgi apparatus)
   Genes: B3GNT3

48. HMR_8251, EC 2.4.1.-
   galgalthcrm heparan sulfate + UDP-galactose → galgalgalthcrm heparan sulfate + H+ + UDP  (Golgi apparatus)
   Genes: B3GNT3

49. HMR_8165, EC 2.4.1.92
   LacCer pool + UDP-N-acetyl-D-galactosamine → GA2 + H+ + UDP  (Golgi apparatus)
   Genes: B4GALNT1

50. HMR_8166, EC 2.4.1.62
   GA2 + UDP-galactose → GA1 + H+ + UDP  (Golgi apparatus)
   Genes: B3GALT4

51. HMR_8167, EC 2.4.99.4
   CMP-N-acetylneuraminate + GA1 → CMP + GM1b + H+  (Golgi apparatus)
   Genes: ST3GAL1 or ST3GAL2 or ST3GAL4

52. HMR_8168, EC 2.4.99.-, 2.4.99.7
   CMP-N-acetylneuraminate + GM1b → CMP + GD1alpha + H+  (Golgi apparatus)
   Genes: ENSCDRG00005012096 or ST6GALNAC3 or ST6GALNAC5

53. HMR_8169, EC 2.4.99.-
   CMP-N-acetylneuraminate + GD1alpha → CMP + GT1aalpha + H+  (Golgi apparatus)
   Genes: ST6GALNAC2

54. HMR_8170, EC 2.4.99.-
   CMP-N-acetylneuraminate + GT1aalpha → CMP + GQ1balpha + H+  (Golgi apparatus)
   Genes: ST6GALNAC2

55. HMR_8172, EC 2.4.99.-
   CMP-N-acetylneuraminate + GA2 → CMP + GM2alpha + H+  (Golgi apparatus)
   Genes: ST6GALNAC2

56. HMR_8173, EC 2.4.1.-
   GM2alpha + UDP-galactose → GM1alpha + H+ + UDP  (Golgi apparatus)
   Genes: B3GNT3

57. HMR_8174, EC 2.4.99.-
   CMP-N-acetylneuraminate + GM1alpha → CMP + GD1beta + H+  (Golgi apparatus)
   Genes: ST6GALNAC2

58. HMR_8184, EC 2.4.99.9
   CMP-N-acetylneuraminate + LacCer pool → CMP + GM3 + H+  (Golgi apparatus)
   Genes: ST3GAL5

59. HMR_8179
   CMP-N-acetylneuraminate + GM3 → CMP + GD3 + H+  (Golgi apparatus)
   Genes: ST8SIA1

60. HMR_8191, EC 2.4.1.92
   GD3 + UDP-N-acetyl-D-galactosamine → GD2 + H+ + UDP  (Golgi apparatus)
   Genes: B4GALNT1

61. HMR_8186, EC 2.4.1.62
   GD2 + UDP-galactose → GD1b + H+ + UDP  (Golgi apparatus)
   Genes: B3GALT4

62. HMR_8189, EC 2.4.99.4
   CMP-N-acetylneuraminate + GD1b → CMP + GT1b + H+  (Golgi apparatus)
   Genes: ST3GAL1 or ST3GAL2 or ST3GAL4

63. HMR_8178, EC 2.4.99.-
   CMP-N-acetylneuraminate + GT1b → CMP + GQ1balpha + H+  (Golgi apparatus)
   Genes: ENSCDRG00005012096

64. HMR_8226
   acetyl-CoA + GD3 → 9-O-acetylated-GD3 + CoA  (Golgi apparatus)
   Genes: SLC33A1

65. HMR_8190, EC 2.4.1.92
   GM3 + UDP-N-acetyl-D-galactosamine → GM2 + H+ + UDP  (Golgi apparatus)
   Genes: B4GALNT1

66. HMR_8185, EC 2.4.1.62
   GM2 + UDP-galactose → GM1 + H+ + UDP  (Golgi apparatus)
   Genes: B3GALT4

67. HMR_8188, EC 2.4.99.4
   CMP-N-acetylneuraminate + GM1 → CMP + GD1a + H+  (Golgi apparatus)
   Genes: ST3GAL1 or ST3GAL2 or ST3GAL4

68. HMR_8175, EC 2.4.99.-
   CMP-N-acetylneuraminate + GD1a → CMP + GT1aalpha + H+  (Golgi apparatus)
   Genes: ENSCDRG00005012096

69. HMR_8192, EC 2.4.1.92
   GT3 + UDP-N-acetyl-D-galactosamine → GT2 + H+ + UDP  (Golgi apparatus)
   Genes: B4GALNT1

70. HMR_8187, EC 2.4.1.62
   GT2 + UDP-galactose → GT1c + H+ + UDP  (Golgi apparatus)
   Genes: B3GALT4

71. HMR_8176, EC 2.4.99.-
   CMP-N-acetylneuraminate + GT1c → CMP + GQ1c + H+  (Golgi apparatus)
   Genes: ST6GALNAC2

72. HMR_8197
   beta-GalNAc-globoside + H+ + UDP → globoside + UDP-N-acetyl-D-galactosamine  (lysosome)

73. HMR_8201, EC 3.2.1.49
   alpha-GalNAc-globoside + H+ + UDP → globoside + UDP-N-acetyl-D-galactosamine  (lysosome)
   Genes: NAGA

74. HMR_0786, EC 3.2.1.23
   H2O + LacCer pool → galactose + glucosylceramide pool  (lysosome)
   Genes: GLB1L and GLB1 and LCT

75. HMR_8206, EC 2.8.2.11
   D-galactosyl-N-acylsphingosine + PAPS → H+ + PAP + sulfatide galactocerebroside  (Golgi apparatus)
   Genes: GAL3ST1

76. HMR_8209
   H2O + sulfatide galactocerebroside → D-galactosyl-N-acylsphingosine + H+ + sulfate  (lysosome)
   Genes: ARSA

77. HMR_8210, EC 3.2.1.46
   D-galactosyl-N-acylsphingosine + H2O → ceramide pool + galactose  (lysosome)
   Genes: GALC

78. HMR_8211
   ceramide pool + H2O → sphingosine + fatty acid pool  (lysosome)
   Genes: ASAH1

79. HMR_8212, EC 2.8.2.11
   digalactosylceramide + PAPS → digalactosylceramidesulfate + H+ + PAP  (Golgi apparatus)
   Genes: GAL3ST1

80. HMR_8217, EC 3.2.1.22
   digalactosylceramide + H2O → D-galactosyl-N-acylsphingosine + galactose  (lysosome)
   Genes: GLA

81. HMR_8224
   acetyl-CoA + GD3 → 9-O-acetylated-GD3 + CoA  (cytosol)
   Genes: SLC33A1

82. HMR_8227
   acetyl-CoA + GT3 → 9-O-acetylated-GT3 + CoA  (cytosol)
   Genes: SLC33A1

83. HMR_8228
   acetyl-CoA + GT3 → 9-O-acetylated-GT3 + CoA  (Golgi apparatus)
   Genes: SLC33A1

84. HMR_8233, EC 3.1.3.-
   H2O + sphinganine-1-phosphate → Pi + sphinganine  (endoplasmic reticulum)
   Genes: SGPP1

85. HMR_8235, EC 3.1.3.-
   H2O + sphingosine-1-phosphate → Pi + sphingosine  (endoplasmic reticulum)
   Genes: SGPP1

86. HMR_8237, EC 4.1.2.27
   sphinganine-1-phosphate → ethanolamine-phosphate + hexadecanal  (endoplasmic reticulum)
   Genes: SGPL1

87. HMR_8238, EC 4.1.2.27
   H2O + sphingosine-1-phosphate → ethanolamine-phosphate + H+ + palmitate  (endoplasmic reticulum)
   Genes: SGPL1

88. HMR_8248, EC 2.4.1.80
   ceramide pool + UDP-glucose → glucosylceramide pool + H+ + UDP  (endoplasmic reticulum)
   Genes: UGCG

89. HMR 0765, EC 2.4.1.-
   glucosylceramide pool + UDP-galactose → H+ + LacCer pool + UDP  (endoplasmic reticulum)
   Genes: MGAT4D or B3GNT5 or GBGT1 or UGGT1 or B3GNT2 or B3GNT6 or B3GLCT or A4GNT or B3GALT1 or PIGV or B4GALNT4 or GLT8D2 or B4GALT7 or B3GALT5 or ENSCDRG00005008830 or B3GNT9 or ALG1 or STT3B or GLT8D1 or POGLUT1 or B4GALT4 or B4GALT2 or GALNT7 or GALNTL5 or B3GNT3 or B4GALT5 or B3GALT2 or POFUT4 or UGGT2 or FUT4 or B4GALT6 or PIGB or FUT9 or B3GNT8 or B4GALNT2 or B4GALT3 or STT3A or LOC105098862 or POFUT3 or OGT or POMGNT1 or B4GALT1 or MGAT5B or B3GNT4 or FUT7 or B4GALNT3
   Evidence: PMID 10856719

90. Beta-1, 4 N-Acetylgalactosaminyltransferase, EC 2.4.1.92
   UDP-N-acetyl-D-galactosamine + Galactosyl Glucosyl Ceramide → GA2 + H+ + UDP  (Golgi apparatus)
   Genes: B4GALNT1
   Evidence: PMID 1601877, 8702839

91. Beta-Galactosidase, Lysosomal
   H2O + Ganglioside Gm1 → galactose + GM2  (lysosome)
   Genes: GM2A or NEU1 or PSAP or GLB1 or CTSA or ENSCDRG00005020434

92. Hexosaminidase A, Lysosomal
   GM2 + H2O → GM3 + N-acetylgalactosamine  (lysosome)
   Genes: GM2A and HEXB and HEXA

93. Sialidase, Lysosomal (Neu1)
   GM3 + H2O → N-acetylneuraminate + Galactosyl Glucosyl Ceramide  (lysosome)
   Genes: NEU1 and GLB1 and CTSA and ENSCDRG00005020434

94. Beta-Galactosidase, Lysosomal
   H2O + GA1 → galactose + GA2  (lysosome)
   Genes: GM2A or NEU1 or PSAP or GLB1 or CTSA or ENSCDRG00005020434

95. Hexosaminidase A;Lysosomal Or Hexosaminidase B;Lysosomal
   H2O + GA2 → N-acetylgalactosamine + Galactosyl Glucosyl Ceramide  (lysosome)
   Genes: (GM2A and HEXB and HEXA) or (GM2A and HEXB)

96. Beta-Galactosidase, Lysosomal
   H2O + GD1b → galactose + GD2  (lysosome)
   Genes: GLB1

97. Hexosaminidase A, Lysosomal
   H2O + GD2 → N-acetylgalactosamine + GD3  (lysosome)
   Genes: HEXB and HEXA

98. Beta-Galactosidase Lysosomal
   H2O + GM1alpha → galactose + GM2alpha  (lysosome)
   Genes: GLB1

99. Alpha-Galactosidase, Lysosomal
   globotriaosylceramide + H2O → galactose + Galactosyl Glucosyl Ceramide  (lysosome)
   Genes: PSAP and GLA

100. Sialidase, Cytosol (Neu2)
   GD1a + H2O → N-acetylneuraminate + Ganglioside Gm1  (cytosol)
   Genes: NEU2

101. Sialidase, Cytosol (Neu2)
   H2O + Ganglioside Gm1 → GA1 + N-acetylneuraminate  (cytosol)
   Genes: NEU2

102. Sialidase, Cytosol (Neu2)
   GD1b + H2O → N-acetylneuraminate + Ganglioside Gm1  (cytosol)
   Genes: NEU2

103. Sialidase, Plasma Membrane (Neu3)
   GD1c + H2O → N-acetylneuraminate + GM1b  (extracellular)

104. Sialidase, Plasma Membrane (Neu3)
   H2O + GM1b → N-acetylneuraminate + GA1  (extracellular)
   Genes: NEU3

105. Sialidase, Plasma Membrane (Neu3)
   H2O + GD1a → N-acetylneuraminate + Ganglioside Gm1  (extracellular)
   Genes: NEU3

106. Sialidase, Plasma Membrane (Neu3)
   GQ1b + H2O → N-acetylneuraminate + GT1b  (extracellular)
   Genes: NEU3

107. Sialidase, Plasma Membrane (Neu3)
   H2O + GT1b → N-acetylneuraminate + GD1b  (extracellular)
   Genes: NEU3

108. Sialidase, Plasma Membrane (Neu3)
   H2O + GD1b → N-acetylneuraminate + Ganglioside Gm1  (extracellular)
   Genes: NEU3

109. Sialidase, Plasma Membrane (Neu3)
   H2O + GD2 → GM2 + N-acetylneuraminate  (extracellular)
   Genes: NEU3

110. Hexosaminidase A, Plasma Membrane
   H2O + GM2 → N-acetylgalactosamine + GM3  (extracellular)
   Genes: GM2A and HEXB and HEXA

111. Sialidase, Plasma Membrane (Neu3)
   H2O + GM3 → N-acetylneuraminate + Galactosyl Glucosyl Ceramide  (extracellular)
   Genes: NEU3

112. Beta-Galactosidase, Plasma Membrane
   H2O + Galactosyl Glucosyl Ceramide → galactose + glucosylceramide pool  (extracellular)
   Genes: GLB1

113. HMR_0766, EC 3.2.1.23
   galactose + glucosylceramide pool → H2O + LacCer pool  (extracellular)
   Genes: GLB1L or GLB1 or LCT
   Evidence: PMID 12133002, 4475632, 5810070

114. Beta-Glucosidase, Plasma Membrane (Gba2)
   glucosylceramide pool + H2O → glucose + ceramide pool  (extracellular)
   Genes: GBA2

115. Sphingomyelin Synthase 2
   PC-LD pool + ceramide pool → SM pool + 1,2-diacylglycerol-LD-PC pool  (extracellular)
   Genes: SGMS2

116. Alpha-N-Acetylneuraminate Alpha-2, 8-Sialyltransferase
   GM3 + CMP-N-acetylneuraminate → CMP + H+ + GD3  (extracellular)
   Genes: ST8SIA4

117. Sialidase, Plasma Membrane (Neu3)
   H2O + GD3 → N-acetylneuraminate + GM3  (extracellular)
   Genes: NEU3

118. Sialidase, Nucleus (Neu3 Or Neu1)
   H2O + GD1a → N-acetylneuraminate + Ganglioside Gm1  (nucleus)
   Genes: NEU3 or NEU1

119. Sphingosine Kinase 2
   ATP + sphingosine → ADP + H+ + sphingosine-1-phosphate  (nucleus)
   Genes: SPHK2

120. Sphingosine Kinase 2
   ATP + sphinganine → ADP + H+ + sphinganine-1-phosphate  (nucleus)
   Genes: SPHK2

121. HMR_0733, EC 3.5.1.23
   ceramide pool + CoA + H+ → sphingosine + acyl-CoA pool  (Golgi apparatus)
   Genes: ACER2 or ASAH1 or ACER1
   Evidence: PMID 16940153

122. HMR_0735, EC 2.7.8.27
   ceramide pool + PC-LD pool → SM pool + 1,2-diacylglycerol-LD-PC pool  (Golgi apparatus)
   Genes: SGMS1 or SGMS2
   Evidence: PMID 17449912, 14976195, 14685263, 4339164, 4817756

123. HMR_8242, EC 3.1.4.12
   H2O + SM pool → ceramide pool + H+ + phosphocholine  (Golgi apparatus)
   Genes: SMPD3

124. Sphingomyelin Synthase
   ceramide pool + PC-LD pool → SM pool + 1,2-diacylglycerol-LD-PC pool  (nucleus)

125. Neutral Sphingomyelinase
   H2O + SM pool → H+ + ceramide pool + phosphocholine  (nucleus)
   Genes: SMPD3

Subsystem: Sphingolipid metabolism